Pathway: Novobiocin biosynthesis - Paenibacillus cellulosilyticus
KEGG pathway pcel00401
Organism: Paenibacillus cellulosilyticus (Prokaryotes > Bacteria > Bacilli > Paenibacillus)
Derived from the reference map by orthology, which does not show that the pathway is active here.
Class: Metabolism > Biosynthesis of other secondary metabolites

## Reactions
L-Tyrosine <=> 3-(4-Hydroxyphenyl)pyruvate. L-Tyrosine + 2-Oxoglutarate <=> 3-(4-Hydroxyphenyl)pyruvate + L-Glutamate (R00734, EC 2.6.1.1, 2.6.1.9). Catalysed by aspartate aminotransferase: HUB94_17100; histidinol-phosphate aminotransferase: HUB94_14095, hisC (HUB94_14525).
Prephenate => 3-(4-Hydroxyphenyl)pyruvate. Prephenate + NAD+ <=> 3-(4-Hydroxyphenyl)pyruvate + CO2 + NADH + H+ (R01728, EC 1.3.1.12). Catalysed by prephenate dehydrogenase: HUB94_14100.
